Organism: Citrus x clementina. Proteins placed by automatic annotation (unreviewed entries).

Sub-pathway: lipid IV(A) from (3R)-3-hydroxytetradecanoyl-[acyl-carrier-protein] and UDP-N-acetyl-alpha-D-glucosamine
Step 2 of 6: UDP-3-O-acyl-N-acetylglucosamine deacetylase (EC 3.5.1.108). Genes: CICLE_v10015964mg (V4TLQ3)
  a UDP-3-O-[(3R)-3-hydroxyacyl]-N-acetyl-alpha-D-glucosamine + H2O = a UDP-3-O-[(3R)-3-hydroxyacyl]-alpha-D-glucosamine + acetate [RHEA:67816]

Not placed at a step:
Other members. Genes: CICLE_v10008561mg (V4UN16)

Pathway: lipid IV(A) biosynthesis (glycolipid biosynthesis) in Citrus x clementina.
